ALE2
Organism: Arabidopsis thaliana
Protein name: Receptor-like serine/threonine-protein kinase ALE2

Ligands in cell-cell communication lists:
1. ALE1: listed by PlantPhoneDB; from STRING